acetyl-CoA biosynthesis III (from citrate)

Organism: Brassica rapa FPsc
Source: Brapa_FPscCyc table of 20180702 (computationally predicted pathway/genome database)

Reactions in order:
1. citrate + coenzyme A + ATP => oxaloacetate + acetyl-CoA + phosphate + ADP (EC 2.3.3.8; ATP-CITRATE-PRO-S--LYASE-RXN)
   enzyme: ATP-citrate synthase, encoded by Brara.B02932, Brara.B03491, Brara.E02624, Brara.H02746, Brara.H02823, Brara.I00418, Brara.I01543

Genes (7): Brara.B02932, Brara.B03491, Brara.E02624, Brara.H02746, Brara.H02823, Brara.I00418, Brara.I01543

Identifier: PWY-5172
Pathway class: Acetyl-CoA Biosynthesis
Part of: superpathway of acetyl-CoA biosynthesis
Evidence in the reference record: computational

Summary (from the reference record of this pathway):
Acetyl-CoA is a central metabolite that plays important roles in many aspects of metabolism. In plants, like in animals, mitochondrial acetyl-CoA feeds into the TCA cycle for the generation of energy and reducing power. In the plastid, acetyl-CoA serves as a substrate for de novo fatty acid biosynthesis. In the plant cell cytosol, acetyl-CoA, its derivative malonyl-CoA to be precise, is a precursor for the synthesis of very long chain fatty acids and many secondary metabolites including flavonoids and terpenoids. The distinct pools of acetyl-CoA are generated via different biosynthetic routes in plants. The mitochondrial and plastid acetyl-CoA pools are derived from pyruvate by pyruvate dehydrogenase complex (see pathway pyruvate decarboxylation to acetyl CoA), whereas, the cytosolic pool is derived from citrate and ATP, catalyzed by ATP-citrate lyase. Besides plants, the pathway for acetyl-CoA biosynthesis from cirate, illustrated here, also occurs in vertebrates. In vertebrates, de novo fatty acid biosynthesis and cholesterol genesis are cytosolic processes. The acetyl-CoA synthesized from citrate in the cytosol feeds into these processes.
